# Vesicle trafficking > clathrin coated vesicle machinery > AP-2 cargo adaptor complex

Organism: Solanum tuberosum
Source: MapMan bin assignment (Mercator4 v7, UniTato)

22 > 5 > 3 > 2 (1):
- Soltu.DM.08G028070

Vesicle trafficking > clathrin coated vesicle machinery > AP-2 cargo adaptor complex > large subunit alpha *(AP2A) (2):
Soltu.DM.11G021170, Soltu.DM.06G030020

Vesicle trafficking > clathrin coated vesicle machinery > AP-2 cargo adaptor complex > medium subunit mu *(AP2M) (2):
- Soltu.DM.08G001310
- Soltu.DM.06G018540

Vesicle trafficking > clathrin coated vesicle machinery > AP-2 cargo adaptor complex > small subunit sigma *(AP2S) (1):
- Soltu.DM.04G036530

Identifier: 22.5.3
Parent bin: Vesicle trafficking > clathrin coated vesicle machinery
Child terms with annotated genes: 22 > 5 > 3 > 2 (1); Vesicle trafficking > clathrin coated vesicle machinery > AP-2 cargo adaptor complex > large subunit alpha *(AP2A) (2); Vesicle trafficking > clathrin coated vesicle machinery > AP-2 cargo adaptor complex > medium subunit mu *(AP2M) (2); Vesicle trafficking > clathrin coated vesicle machinery > AP-2 cargo adaptor complex > small subunit sigma *(AP2S) (1)
